One subsystem of EMBL GEMs Gramella forsetii KT0803, a genome-scale metabolic model of Gramella forsetii KT0803: 12 reactions and 7 genes.
The model file names no subsystems; reactions are grouped by the subsystem or pathway that their identifiers have in BiGG, VMH, KEGG or MetaCyc, so a group may be only a fragment of its pathway.

reaction | equation | compartment | EC | gene rule | PMID
N-Acetylneuraminate pyruvate-lyase | N-Acetyl-D-mannosamine + H2O + Phosphoenolpyruvate → N-Acetylneuraminate + Phosphate | cytosol | 2.5.1.56 | WP_011709884.1 | -
Murein D,D-carboxypeptidase (murein5p3p) (periplasm) | H2O + Two linked disacharide pentapeptide and tripeptide murein units (uncrosslinked, middle of chain) → D-Alanine + Two linked disacharide tetrapeptide and tripeptide murein units (uncrosslinked, middle of chain) | periplasm | 3.4.16.4 | WP_011710614.1 | -
Murein polymerizing transglycosylase | 2 Undecaprenyl-diphospho-N-acetylmuramoyl-(N-acetylglucosamine)-L-ala-D-glu-meso-2,6-diaminopimeloyl-D-ala-D-ala [cytosol] → 2 H+ [cytosol] + 2 Undecaprenyl diphosphate [cytosol] + Two linked disacharide pentapeptide murein units (uncrosslinked, middle of chain) [periplasm] | several | - | WP_011709422.1 or WP_011710630.1 or WP_011711085.1 | -
Murein crosslinking transpeptidase 1A:(A2pm->D-ala) (periplasm) | Two linked disacharide pentapeptide murein units (uncrosslinked, middle of chain) → D-Alanine + Two disacharide linked murein units, pentapeptide crosslinked tetrapeptide (A2pm->D-ala) (middle of chain) | periplasm | - | WP_011709422.1 or WP_011710809.1 | -
Murein D,D-carboxypeptidase (murein5px4p) (periplasm) | H2O + Two disacharide linked murein units, pentapeptide crosslinked tetrapeptide (A2pm->D-ala) (middle of chain) → D-Alanine + Two disacharide linked murein units, tetrapeptide corsslinked tetrapeptide (A2pm->D-ala) (middle of chain) | periplasm | 3.4.16.4 | WP_011710614.1 | -
Murein crosslinking transpeptidase 1B:(A2pm->A2pm) (periplasm) | Two linked disacharide pentapeptide murein units (uncrosslinked, middle of chain) → D-Alanyl-D-alanine + Two disacharide linked murein units, pentapeptide corsslinked tripeptide (A2pm->A2pm) (middle of chain) | periplasm | - | WP_011709422.1 or WP_011710809.1 | -
Murein L,D-carboxypeptidase (murein5px3p) (periplasm) | H2O + Two disacharide linked murein units, pentapeptide corsslinked tripeptide (A2pm->A2pm) (middle of chain) → D-Alanyl-D-alanine + Two disacharide linked murein units, tripeptide crosslinked tripeptide (A2pm->A2pm) (middle of chain) | periplasm | 3.4.17.13 | - | -
Murein D,D-carboxypeptidase (murein5p5p) (periplasm) | H2O + Two linked disacharide pentapeptide murein units (uncrosslinked, middle of chain) → D-Alanine + Two linked disacharide pentapeptide and tetrapeptide murein units (uncrosslinked, middle of chain) | periplasm | 3.4.16.4 | WP_011710614.1 | -
Murein D,D-carboxypeptidase (murein5p4p) (periplasm) | H2O + Two linked disacharide pentapeptide and tetrapeptide murein units (uncrosslinked, middle of chain) → D-Alanine + Two linked disacharide tetrapeptide murein units (uncrosslinked, middle of chain) | periplasm | 3.4.16.4 | WP_011710614.1 | -
Murein polymerizing transglycosylase 2 (three linked units) | Undecaprenyl-diphospho-N-acetylmuramoyl-(N-acetylglucosamine)-L-ala-D-glu-meso-2,6-diaminopimeloyl-D-ala-D-ala [cytosol] + Two linked disacharide pentapeptide murein units (uncrosslinked, middle of chain) [periplasm] → H+ [cytosol] + Undecaprenyl diphosphate [cytosol] + Three linked disacharide pentapeptide murein units (uncrosslinked, middle of chain) [periplasm] | several | - | WP_011709422.1 or WP_011711189.1 | -
Murein crosslinking transpeptidase 1A:(A2pm->D-ala) (periplasm) | Three linked disacharide pentapeptide murein units (uncrosslinked, middle of chain) → 2 D-Alanine + Three disacharide linked murein units (pentapeptide crosslinked tetrapeptide (A2pm->D-ala) tetrapeptide corsslinked tetrapeptide (A2pm->D-ala)) (middle of chain) | periplasm | - | WP_011709422.1 or WP_011710809.1 | -
Murein D,D-carboxypeptidase (murein5px4px4p) (periplasm) | H2O + Three disacharide linked murein units (pentapeptide crosslinked tetrapeptide (A2pm->D-ala) tetrapeptide corsslinked tetrapeptide (A2pm->D-ala)) (middle of chain) → D-Alanine + Three disacharide linked murein units (tetrapeptide crosslinked tetrapeptide (A2pm->D-ala) & tetrapeptide corsslinked tetrapeptide (A2pm->D-ala)) (middle of chain) | periplasm | 3.4.16.4 | WP_011710614.1 | -

Subsystem: Murein Biosynthesis